Lipoprotein biosynthesis (N-acyl transfer) in Sphingopyxis indica

Class: Protein modification. Proteins placed by automatic annotation (unreviewed entries).

Member: apolipoprotein N-acyltransferase (EC 2.3.1.269). Genes: lnt (SAMN06295955_11470, A0A239KJL8)
  N-terminal S-1,2-diacyl-sn-glyceryl-L-cysteinyl-[lipoprotein] + a glycerophospholipid = N-acyl-S-1,2-diacyl-sn-glyceryl-L-cysteinyl-[lipoprotein] + a 2-acyl-sn-glycero-3-phospholipid + H(+) [RHEA:48228]
